Pathway: Porphyrin metabolism - Cryptococcus deuterogattii
KEGG pathway cdeu00860
Organism: Cryptococcus deuterogattii (Eukaryotes > Fungi > Basidiomycetes > Tremellomycetes)
Projected from a reference pathway through KEGG orthologs, so not all of it need apply to this organism.
Class: Metabolism > Metabolism of cofactors and vitamins

Heme biosynthesis, animals and fungi, glycine => heme (module M00868, complete in this genome)
1) Glycine => 5-Aminolevulinate. Succinyl-CoA + Glycine <=> 5-Aminolevulinate + CoA + CO2 (R00830, EC 2.3.1.37). Catalysed by 5-aminolevulinate synthase: CNBG_5529.
2) 5-Aminolevulinate => Porphobilinogen. 2 5-Aminolevulinate <=> Porphobilinogen + 2 H2O (R00036, EC 4.2.1.24). Catalysed by porphobilinogen synthase: CNBG_0199.
3) Porphobilinogen => Hydroxymethylbilane. 4 Porphobilinogen + H2O <=> Hydroxymethylbilane + 4 Ammonia (R00084, EC 2.5.1.61). Catalysed by hydroxymethylbilane synthase: CNBG_9346.
4) Hydroxymethylbilane => Uroporphyrinogen III. Hydroxymethylbilane <=> Uroporphyrinogen III + H2O (R03165, EC 4.2.1.75). Catalysed by uroporphyrinogen-III synthase: CNBG_3035.
5) Uroporphyrinogen III => Coproporphyrinogen III. Uroporphyrinogen III <=> Coproporphyrinogen III + 4 CO2 (R03197, EC 4.1.1.37). Catalysed by uroporphyrinogen decarboxylase: CNBG_6176.
6) Coproporphyrinogen III => Protoporphyrinogen IX. Coproporphyrinogen III + Oxygen <=> Protoporphyrinogen IX + 2 CO2 + 2 H2O (R03220, EC 1.3.3.3). Catalysed by coproporphyrinogen III oxidase: CNBG_4161.
7) Protoporphyrinogen IX => Protoporphyrin. Protoporphyrinogen IX + 3 Oxygen <=> Protoporphyrin + 3 Hydrogen peroxide (R03222, EC 1.3.3.4). Catalysed by protoporphyrinogen/coproporphyrinogen III oxidase: CNBG_2398.
8) Protoporphyrin => Heme. Protoporphyrin + Fe2+ <=> Heme + 2 H+ (R00310, EC 4.98.1.1). Catalysed by protoporphyrin/coproporphyrin ferrochelatase: CNBG_1735.

Heme biosynthesis, bacteria, glutamyl-tRNA => coproporphyrin III => heme (module M00926, partly present)
1) L-Glutamyl-tRNA(Glu) => (S)-4-Amino-5-oxopentanoate. Reaction R04109. No gene is listed for this step.
2) (S)-4-Amino-5-oxopentanoate => 5-Aminolevulinate. Reaction R02272. No gene is listed for this step.
3) 5-Aminolevulinate => Porphobilinogen. Reaction R00036 (CNBG_0199), as in step 2 of module M00868.
4) Porphobilinogen => Hydroxymethylbilane. Reaction R00084 (CNBG_9346), as in step 3 of module M00868.
5) Hydroxymethylbilane => Uroporphyrinogen III. Reaction R03165 (CNBG_3035), as in step 4 of module M00868.
6) Uroporphyrinogen III => Coproporphyrinogen III. Reaction R03197 (CNBG_6176), as in step 5 of module M00868.
7) Coproporphyrinogen III => Coproporphyrin III. Coproporphyrinogen III + 3 Oxygen <=> Coproporphyrin III + 3 Hydrogen peroxide (R04178, EC 1.3.3.15). Catalysed by protoporphyrinogen/coproporphyrinogen III oxidase: CNBG_2398.
8) Coproporphyrin III => Fe-coproporphyrin III. Fe-coproporphyrin III + 2 H+ <=> Coproporphyrin III + Fe2+ (R11329, EC 4.99.1.9). Catalysed by protoporphyrin/coproporphyrin ferrochelatase: CNBG_1735.
9) Fe-coproporphyrin III => Heme. Reaction R11522. No gene is listed for this step.

Siroheme biosynthesis, glutamyl-tRNA => siroheme (module M00846, partly present)
1) L-Glutamyl-tRNA(Glu) => (S)-4-Amino-5-oxopentanoate. Reaction R04109. No gene is listed for this step.
2) (S)-4-Amino-5-oxopentanoate => 5-Aminolevulinate. Reaction R02272. No gene is listed for this step.
3) 5-Aminolevulinate => Porphobilinogen. Reaction R00036 (CNBG_0199), as in step 2 of module M00868.
4) Porphobilinogen => Hydroxymethylbilane. Reaction R00084 (CNBG_9346), as in step 3 of module M00868.
5) Hydroxymethylbilane => Uroporphyrinogen III. Reaction R03165 (CNBG_3035), as in step 4 of module M00868.
6) Uroporphyrinogen III => Precorrin 2. Reaction R03194. No gene is listed for this step.
7) Precorrin 2 => Sirohydrochlorin. Precorrin 2 + NAD+ <=> Sirohydrochlorin + NADH + H+ (R03947, EC 1.3.1.76). Catalysed by precorrin-2 dehydrogenase / sirohydrochlorin ferrochelatase: CNBG_1649.
8) Sirohydrochlorin => Siroheme. Siroheme + 2 H+ <=> Fe2+ + Sirohydrochlorin (R02864, EC 4.99.1.4). Catalysed by precorrin-2 dehydrogenase / sirohydrochlorin ferrochelatase: CNBG_1649.

Further reactions
* L-Glutamate => L-Glutamyl-tRNA(Glu). tRNA(Glu) + L-Glutamate + ATP <=> L-Glutamyl-tRNA(Glu) + Diphosphate + AMP (R05578, EC 6.1.1.17). Catalysed by glutamyl-tRNA synthetase: CNBG_1586, CNBG_3168.
* Uroporphyrinogen I => Coproporphyrinogen I. Uroporphyrinogen I <=> Coproporphyrinogen I + 4 CO2 (R04972, EC 4.1.1.37). Catalysed by uroporphyrinogen decarboxylase: CNBG_6176.
* Fe2+ => Fe3+. Oxygen + 4 Fe2+ + 4 H+ <=> 4 Fe3+ + 2 H2O (R00078, EC 1.16.3.1). Catalysed by frataxin: CNBG_4670.
* Heme => Cytochrome c. Cytochrome c <=> Apocytochrome c + Heme (R02480, EC 4.4.1.17). Catalysed by cytochrome c heme-lyase: CNBG_1670.
* Heme => Heme O. Heme + H2O + trans,trans-Farnesyl diphosphate <=> Heme O + Diphosphate (R07411, EC 2.5.1.141). Catalysed by heme o synthase: CNBG_4545.
* Heme O => Heme A. Heme O + H2O + 2 Acceptor <=> Heme A + 2 Reduced acceptor (R07412, EC 1.17.99.9). Catalysed by heme a synthase: CNBG_4779.
* Heme => Biliverdin + Fe2+. Heme + 6 Reduced ferredoxin + 3 Oxygen + 6 H+ <=> Biliverdin + Fe2+ + CO + 6 Oxidized ferredoxin + 3 H2O (R11579, EC 1.14.15.20). Catalysed by heme oxygenase (biliverdin-producing, ferredoxin): CNBG_1690.

Modules complete in this genome
* Heme biosynthesis, animals and fungi, glycine => heme (M00868)
